Glycerophospholipid metabolism in Butyrivibrio proteoclasticus

Class: Membrane lipid metabolism. Proteins placed by automatic annotation (unreviewed entries).

Member: glycerol-3-phosphate dehydrogenase [NAD(P)(+)] (EC 1.1.1.94); glycerol-3-phosphate dehydrogenase (NAD(+)) (EC 1.1.1.8). Genes: gpsA (SAMN04487928_11148, A0A1I5U3Z3)
  sn-glycerol 3-phosphate + NAD(+) = dihydroxyacetone phosphate + NADH + H(+) [RHEA:11092]
  sn-glycerol 3-phosphate + NADP(+) = dihydroxyacetone phosphate + NADPH + H(+) [RHEA:11096]
